# Cellular respiration > oxidative phosphorylation > cytochrome c > CCM cytochrome c maturation system (system I) > apocytochrome-heme assembly complex

Organism: Vaccinium macrocarpon
Source: MapMan bin assignment (PLAZA 5.0)

Cellular respiration > oxidative phosphorylation > cytochrome c > CCM cytochrome c maturation system (system I) > apocytochrome-heme assembly complex > component CcmH (1):
- vmacro18882

Identifier: 2.4.4.2.3
Parent bin: Cellular respiration > oxidative phosphorylation > cytochrome c > CCM cytochrome c maturation system (system I)
Child terms with annotated genes: Cellular respiration > oxidative phosphorylation > cytochrome c > CCM cytochrome c maturation system (system I) > apocytochrome-heme assembly complex > component CcmH (1)
